Organism: Kosmotoga olearia TBF 19.5.1, genome GCF_000023325.1 (Thermotogota); 1 of 37 orthologous groups of one pathway present.

- MltE, Lytic murein transglycosylase or regulatory protein (may contain LysM/invasin domain), includes type III secretion system proteins IagB/IpgF/YsaH (COG0741): KOLE_RS00955 (WP_012744699.1, 273 aa)
Not found in this genome: FlgN (COG3418), LcrH (COG6021), LcrQ (COG6030), SctA (COG6009), SctB (COG6010), SctD (COG6011), SctE (COG5613), SctF (COG6012), SctG (COG3126), SctI (COG6013), SctJ (COG4669), SctK (COG6014), SctL (COG1317), SctN (COG1157), SctO (COG6015), SctP (COG6016), SctQ (COG1886), SctR (COG4790), SctS (COG4794), SctT (COG4791), SctU (COG4792), SctV (COG4789), SctW (COG6017), SycN (COG6023), TyeA (COG6024), YlqH (COG2257), YopE (COG6025), YopH (COG5599), YopM (COG4886), YopP (COG6026), YopR (COG6028), YopT (COG6029), YscB (COG6020), YscE (COG6019), YscG (COG6018), YscX (COG6022)

Pathway or system: Type III secretion system.
